Organism: Helianthus annuus

Inferred computationally, by protein orthology, from the curated rice pathway; names of forms and residue numbers follow that pathway's proteins.

Steps, following the curated links (steps without a link are placed after those that make their inputs):

Step 1: Formation of 3-ketosphinganine
Inputs: L-Ser [cytosol] + PALM-CoA [cytosol]
Outputs: 3-ketosphinganine [endoplasmic reticulum membrane] + CO2 [cytosol] + CoA-SH [cytosol]
Catalysed by: Homologues of SPT [endoplasmic reticulum membrane], serine C-palmitoyltransferase activity (EC 2.3.1.50)
Where:
  L-Ser = L-serine zwitterion
  PALM-CoA = palmitoyl-CoA(4-)
  3-ketosphinganine = 3-dehydrosphinganine
  CoA-SH = coenzyme A(4-)
  Homologues of SPT = any of LOC110884571, LOC110879949, LOC110941526

Step 2: Formation of sphinganine
Inputs: 3-ketosphinganine [endoplasmic reticulum membrane] + NADPH [cytosol]
Outputs: SPA [endoplasmic reticulum membrane] + NADP+ [cytosol]
Catalysed by: Homologues of KDSR [endoplasmic reticulum membrane], 3-dehydrosphinganine reductase activity (EC 1.1.1.102)
Where:
  SPA = sphinganine
  Homologues of KDSR = any of LOC110882685, LOC110884414, LOC110891350

Step 3: Formation of SPAP
Inputs: SPA [endoplasmic reticulum membrane] + ATP [cytosol]
Outputs: ADP [cytosol] + SPAP [cytosol]
Catalysed by: Homologues of SphK [cytosol], sphingosine kinase activity (EC 2.7.1.91)
Where:
  SPAP = sphinganine 1-phosphate(1-)
  Homologues of SphK = any of LOC110915721, LOC110864054
Next: step 4

Step 4: Formation of phosphoethanolamine
Inputs: SPAP
Outputs: HXAL + PETA
Compartment: cytosol
Catalysed by: LOC110871775 [endoplasmic reticulum membrane], sphinganine-1-phosphate aldolase activity (EC 4.1.2.27)
Where:
  HXAL = hexadecanal
  PETA = O-phosphoethanolamine

Step 5: Formation of dihydroceramide
Inputs: SPA [endoplasmic reticulum membrane] + LCFA-CoA [cytosol]
Outputs: DHCE [endoplasmic reticulum membrane] + CoA-SH [cytosol]
Catalysed by: SAT [endoplasmic reticulum membrane], sphingosine N-acyltransferase activity (EC 2.3.1.24)
Where:
  LCFA-CoA = long-chain fatty acyl-CoA
  DHCE = dihydroceramide
  SAT = any of LOC110877970, Homologues of SAT
  Homologues of SAT = any of LOC110922252, LOC110894499, LOC110872152, LOC110914943
Next: step 7, step 6

Step 6: Formation of ceramide 1-phosphate
Inputs: CERA [endoplasmic reticulum membrane] + ATP [cytosol]
Outputs: ADP [cytosol] + C1P [endoplasmic reticulum membrane]
Catalysed by: Homologues of CERK [cytosol], ceramide kinase activity (EC 2.7.1.138)
Where:
  CERA = N-acylsphingoid
  C1P = N-acylsphingosine 1-phosphate
  Homologues of CERK = any of LOC110915812, LOC110905020

Step 7: Formation of phytoceramide
Inputs: O2 [cytosol] + DHCE [endoplasmic reticulum membrane] + NADPH [cytosol]
Outputs: phytoceramide [endoplasmic reticulum membrane] + H2O + NADP+ [cytosol]
Catalysed by: FAH [endoplasmic reticulum membrane], fatty acid 2-hydroxylase activity
Where:
  FAH = any of LOC110889085, LOC110894348, LOC110911750

Genes (19): LOC110864054, LOC110871775, LOC110872152, LOC110877970, LOC110879949, LOC110882685, LOC110884414, LOC110884571, LOC110889085, LOC110891350, LOC110894348, LOC110894499, LOC110905020, LOC110911750, LOC110914943, LOC110915721, LOC110915812, LOC110922252, LOC110941526

Pathway: Sphingolipid metabolism
Plant Reactome R-HAN-1119325; GO: sphingolipid metabolic process (GO:0006665)

Part of: Fatty acid and lipid metabolism